# cell > vesicle transport;hormone metabolism > brassinosteroid > synthesis-degradation > sterols > other

Organism: Chlamydomonas reinhardtii
Source: MapMan bin assignment (MapMan 3, JGI v5.5)

Genes assigned to this bin (1):
- CHLRE_16g657300v5 (uncharacterized protein)

Parent bin: cell > vesicle transport;hormone metabolism > brassinosteroid > synthesis-degradation > sterols
